One subsystem of AGORA2 Campylobacter sp 10 1 50, a genome-scale metabolic model of Campylobacter sp 10 1 50, version 2.01: 3 reactions and 3 genes.

- D-Fructose 1-phosphate <=> Dihydroxyacetone phosphate + D-Glyceraldehyde in the cytosol. D-Fructose 1-Phosphate D-Glyceraldehyde-3-Phosphate-Lyase (EC 4.1.2.13), encoded by HMPREF1019_RS02575.
- D-Mannose 1-phosphate <=> D-Mannose 6-phosphate in the cytosol. Phosphomannomutase (EC 5.4.2.8), encoded by HMPREF1019_RS00200.
- NAD+ + D-Sorbitol 6-phosphate <=> D-Fructose 6-phosphate + H+ + NADH in the cytosol. sorbitol-6-phosphate dehydrogenase (EC 1.1.1.140), encoded by HMPREF1019_RS07920.

Genes: HMPREF1019_RS02575, HMPREF1019_RS00200, HMPREF1019_RS07920

Subsystem: Fructose and mannose metabolism